Regulon: SapurV1A.0001s1930 targets
Species: Salix purpurea
Database: PlantRegMap
Method: promoter motif matches that lie in conserved elements or pass the FunTFBS conservation filter

Targets with a functional binding site (FunTFBS) (58):
SapurV1A.0063s0100, SapurV1A.0212s0120, SapurV1A.0151s0030, SapurV1A.0255s0180, SapurV1A.0006s0330, SapurV1A.0219s0370, SapurV1A.0018s0390, SapurV1A.0116s0260, SapurV1A.0219s0480, SapurV1A.0163s0240, SapurV1A.0434s0050, SapurV1A.0299s0090, SapurV1A.2243s0030, SapurV1A.1555s0020, SapurV1A.0011s0390, SapurV1A.0049s0240, SapurV1A.0334s0130, SapurV1A.0005s0280, SapurV1A.0477s0190, SapurV1A.0256s0150, SapurV1A.0411s0020, SapurV1A.0274s0170, SapurV1A.1238s0090, SapurV1A.1916s0020, SapurV1A.0966s0020,
SapurV1A.0374s0090, SapurV1A.2360s0020, SapurV1A.0982s0040, SapurV1A.0006s1120, SapurV1A.0327s0020, SapurV1A.0374s0100, SapurV1A.1242s0030, SapurV1A.0072s0360, SapurV1A.0226s0150, SapurV1A.0168s0390, SapurV1A.0137s0030, SapurV1A.0018s0530, SapurV1A.0226s0320, SapurV1A.0127s0140, SapurV1A.0032s0370, SapurV1A.0354s0320, SapurV1A.0544s0290, SapurV1A.0669s0140, SapurV1A.0900s0030, SapurV1A.0166s0260, SapurV1A.0807s0080, SapurV1A.0106s0170, SapurV1A.0170s0100, SapurV1A.0170s0010, SapurV1A.0480s0170,
SapurV1A.0050s0660, SapurV1A.1580s0010, SapurV1A.0573s0230, SapurV1A.0095s0520, SapurV1A.0739s0040, SapurV1A.1935s0010, SapurV1A.0392s0060, SapurV1A.0036s1270

Targets with a motif in a conserved element (74):
SapurV1A.0002s0400, SapurV1A.0002s0650, SapurV1A.0002s0960, SapurV1A.0005s0940, SapurV1A.0006s1070, SapurV1A.0006s1510, SapurV1A.0008s0570, SapurV1A.0015s0850, SapurV1A.0037s0260, SapurV1A.0042s0260, SapurV1A.0045s0240, SapurV1A.0047s0080, SapurV1A.0051s0530, SapurV1A.0052s0550, SapurV1A.0056s0470, SapurV1A.0057s0540, SapurV1A.0059s0790, SapurV1A.0100s0230, SapurV1A.0110s0410, SapurV1A.0117s0130, SapurV1A.0167s0250, SapurV1A.0168s0440, SapurV1A.0210s0200, SapurV1A.0230s0290, SapurV1A.0235s0310,
SapurV1A.0246s0200, SapurV1A.0260s0120, SapurV1A.0261s0180, SapurV1A.0270s0270, SapurV1A.0284s0070, SapurV1A.0294s0140, SapurV1A.0311s0060, SapurV1A.0347s0040, SapurV1A.0347s0250, SapurV1A.0351s0030, SapurV1A.0351s0040, SapurV1A.0450s0140, SapurV1A.0453s0070, SapurV1A.0458s0270, SapurV1A.0480s0210, SapurV1A.0499s0160, SapurV1A.0512s0010, SapurV1A.0537s0020, SapurV1A.0574s0200, SapurV1A.0586s0140, SapurV1A.0647s0020, SapurV1A.0649s0100, SapurV1A.0659s0060, SapurV1A.0667s0140, SapurV1A.0670s0070,
SapurV1A.0867s0010, SapurV1A.0919s0010, SapurV1A.1044s0160, SapurV1A.1065s0070, SapurV1A.1127s0040, SapurV1A.1128s0090, SapurV1A.1177s0050, SapurV1A.1259s0030, SapurV1A.1388s0040, SapurV1A.1407s0050, SapurV1A.1463s0040, SapurV1A.1604s0020, SapurV1A.1671s0080, SapurV1A.1725s0020, SapurV1A.1744s0010, SapurV1A.1917s0020, SapurV1A.1984s0010, SapurV1A.2089s0010, SapurV1A.2283s0010, SapurV1A.2463s0040, SapurV1A.2516s0030, SapurV1A.2546s0020, SapurV1A.3209s0030, SapurV1A.4100s0010
